MapMan bin: Cell cycle organisation > mitosis and meiosis > metaphase to anaphase transition > Anaphase-Promoting Complex/Cyclosome (APC/C)-dependent ubiquitination > APC/C E3 ubiquitin protein ligase complex > platform subcomplex > component APC1
Species: Physcomitrium patens
Database: MapMan bin assignment (PLAZA 5.0)
Identifier: 13.3.3.1.1.1.1
Parent bin: Cell cycle organisation > mitosis and meiosis > metaphase to anaphase transition > Anaphase-Promoting Complex/Cyclosome (APC/C)-dependent ubiquitination > APC/C E3 ubiquitin protein ligase complex > platform subcomplex

Genes assigned to this bin (1):
- LOC112288650 (anaphase-promoting complex subunit 1)
